Organism: Lotus japonicus
Source: MapMan bin assignment (PLAZA 5.0)

Coupled receptor (1):
Lj5g0024511

Heterotrimeric complex (15):
Lj1g0015278, Lj5g0000230, Lj3g0005165, Lj4g0022062, Lj5g0011295, Lj4g0012858, Lj2g0022463, Lj2g0003861, Lj1g0010946, Lj2g0010639, Lj6g0024210, Lj3g0027765, Lj5g0017731, Lj5g0020100, Lj2g0005557

Regulator (1):
Lj6g0003042

MapMan bin: Multi-process regulation > G-protein-dependent signalling
Identifier: 27.9
Parent bin: Multi-process regulation
Child terms with annotated genes: Multi-process regulation > G-protein-dependent signalling > G-protein coupled receptor (GPCR) (1); Multi-process regulation > G-protein-dependent signalling > heterotrimeric G-protein complex (15); Multi-process regulation > G-protein-dependent signalling > G-protein signalling regulator (RGS1) (1)
